Pathway: Nitrotoluene degradation - Arthrobacter zhaoxinii
KEGG pathway azx00633
Organism: Arthrobacter zhaoxinii (Prokaryotes > Bacteria > Actinomycetota > Arthrobacter)
Genes are placed on KEGG's reference pathway by orthology. The organism may not use every step.
Class: Metabolism > Xenobiotics biodegradation and metabolism

Reactions
- Trinitrotoluene => 4-Hydroxylamino-2,6-dinitrotoluene. Trinitrotoluene + 2 NADPH + 2 H+ <=> 4-Hydroxylamino-2,6-dinitrotoluene + 2 NADP+ + H2O (R08014, EC 1.-.-.-). Catalysed by N-ethylmaleimide reductase: N2K95_08145, N2K95_14915.
- Trinitrotoluene => 4-Hydroxylamino-2,6-dinitrotoluene. Trinitrotoluene + 2 NADH + 2 H+ <=> 4-Hydroxylamino-2,6-dinitrotoluene + 2 NAD+ + H2O (R08017, EC 1.-.-.-). Catalysed by N-ethylmaleimide reductase: N2K95_08145, N2K95_14915.
- Trinitrotoluene => 2-Hydroxylamino-4,6-dinitrotoluene. Trinitrotoluene + 2 NADH + 2 H+ <=> 2-Hydroxylamino-4,6-dinitrotoluene + 2 NAD+ + H2O (R08042, EC 1.-.-.-). Catalysed by N-ethylmaleimide reductase: N2K95_08145, N2K95_14915.
